Pathway: Inositol phosphate metabolism - Juglans regia (English walnut)
KEGG pathway jre00562
Organism: Juglans regia (English walnut) (Eukaryotes > Plants > Eudicots > Walnut family)
The steps and any description are KEGG's general ones. This genome's genes are matched to them by orthology.
Class: Metabolism > Carbohydrate metabolism

## Inositol phosphate metabolism, PI=> PIP2 => Ins(1,4,5)P3 => Ins(1,3,4,5)P4 (module M00130, partly present)
1. 1-Phosphatidyl-D-myo-inositol => 1-Phosphatidyl-1D-myo-inositol 4-phosphate. ATP + 1-Phosphatidyl-D-myo-inositol <=> ADP + 1-Phosphatidyl-1D-myo-inositol 4-phosphate (R03361, EC 2.7.1.67). Catalysed by phosphatidylinositol 4-kinase A: 109003302; phosphatidylinositol 4-kinase B: 108996221, 109008905.
2. 1-Phosphatidyl-1D-myo-inositol 4-phosphate => 1-Phosphatidyl-D-myo-inositol 4,5-bisphosphate. ATP + 1-Phosphatidyl-1D-myo-inositol 4-phosphate <=> ADP + 1-Phosphatidyl-D-myo-inositol 4,5-bisphosphate (R03469, EC 2.7.1.68). Catalysed by 1-phosphatidylinositol-4-phosphate 5-kinase: 108981960, 108989104, 109002288, 109005695, 109007033, 109007108, 109011584, 109012314, 109012436, 109012437, 109021848, 118344261.
3. 1-Phosphatidyl-D-myo-inositol 4,5-bisphosphate => D-myo-Inositol 1,4,5-trisphosphate. Reaction R03435. No gene is listed for this step.
4. D-myo-Inositol 1,4,5-trisphosphate => 1D-myo-Inositol 1,3,4,5-tetrakisphosphate. Reaction R03433. No gene is listed for this step.

## Further reactions
1-Phosphatidyl-D-myo-inositol => 1-Phosphatidyl-1D-myo-inositol 3-phosphate. ATP + 1-Phosphatidyl-D-myo-inositol <=> ADP + 1-Phosphatidyl-1D-myo-inositol 3-phosphate (R03362, EC 2.7.1.137). Catalysed by phosphatidylinositol 3-kinase: 108986778.
1-Phosphatidyl-1D-myo-inositol 3,5-bisphosphate => 1-Phosphatidyl-1D-myo-inositol 5-phosphate. 1-Phosphatidyl-1D-myo-inositol 3,5-bisphosphate + H2O <=> 1-Phosphatidyl-1D-myo-inositol 5-phosphate + Orthophosphate (R10928, EC 3.1.3.95). Catalysed by myotubularin-related protein 1/2: 109009366, 109015541.
1-Phosphatidyl-1D-myo-inositol 4-phosphate => 1-Phosphatidyl-D-myo-inositol. 1-Phosphatidyl-1D-myo-inositol 4-phosphate + H2O <=> 1-Phosphatidyl-D-myo-inositol + Orthophosphate (R11680, EC 3.1.3.-). Catalysed by phosphatidylinositol 4-phosphatase: 108995161, 109007442.

## Other genes on the map
108983207: phosphoinositide phospholipase

## Modules complete in this genome
Inositol phosphate metabolism, Ins(1,3,4)P3 => phytate (M00132)
UDP-GlcA biosynthesis, myo-inositol => GlcA => UDP-GlcA (M00994)
